# Photosynthesis > calvin cycle

Organism: Oryza sativa ssp. japonica
Source: MapMan bin assignment (PLAZA 5.0)

Photosynthesis > calvin cycle > ribulose-1,5-bisphosphat carboxylase/oxygenase (RuBisCo) activity (27):
LOC107275738, LOC107277382, LOC4327993, LOC4328326, LOC4330925, LOC4333266, LOC4334513, LOC4339910, LOC4340394, LOC4340929, LOC4343652, LOC4345611, LOC4347161, LOC4348208, LOC4348745, LOC4349426, LOC4349782, LOC4351966, LOC4351976, LOC4352016, LOC4352021, LOC9266797, LOC9268167, Os06g0197550, Os12g0207600,
Os12g0291200, OsrbcL1

Photosynthesis > calvin cycle > phosphopentose epimerase (1):
- LOC4331761 (ribulose-phosphate 3-epimerase, chloroplastic-like)

Photosynthesis > calvin cycle > phosphoribulokinase (2):
- LOC9268984 (phosphoribulokinase, chloroplastic)
- LOC4330413 (phosphoribulokinase, chloroplastic)

Photosynthesis > calvin cycle > NADPH-dependent malate dehydrogenase (1):
LOC4346332

Photosynthesis > calvin cycle > phosphoglycerate kinase (1):
- LOC4339204 (phosphoglycerate kinase, chloroplastic)

Photosynthesis > calvin cycle > glyceraldehyde 3-phosphate dehydrogenase (2):
LOC4331495, LOC4336044

Photosynthesis > calvin cycle > fructose 1,6-bisphosphate aldolase (2):
LOC4349897, LOC4326074

Photosynthesis > calvin cycle > fructose-1,6-bisphosphatase (1):
- LOC4332364 (fructose-1,6-bisphosphatase, chloroplastic-like)

Photosynthesis > calvin cycle > transketolase (2):
LOC4340025, LOC4335330

Photosynthesis > calvin cycle > sedoheptulose-1,7-bisphosphatase (1):
- LOC4335227 (sedoheptulose-1,7-bisphosphatase, chloroplastic)

Photosynthesis > calvin cycle > ribose 5-phosphate isomerase (1):
LOC4342543

Identifier: 1.2
Parent bin: Photosynthesis
Child terms with annotated genes: Photosynthesis > calvin cycle > ribulose-1,5-bisphosphat carboxylase/oxygenase (RuBisCo) activity (27); Photosynthesis > calvin cycle > phosphopentose epimerase (1); Photosynthesis > calvin cycle > phosphoribulokinase (2); Photosynthesis > calvin cycle > NADPH-dependent malate dehydrogenase (1); Photosynthesis > calvin cycle > phosphoglycerate kinase (1); Photosynthesis > calvin cycle > glyceraldehyde 3-phosphate dehydrogenase (2); Photosynthesis > calvin cycle > fructose 1,6-bisphosphate aldolase (2); Photosynthesis > calvin cycle > fructose-1,6-bisphosphatase (1); Photosynthesis > calvin cycle > transketolase (2); Photosynthesis > calvin cycle > sedoheptulose-1,7-bisphosphatase (1); Photosynthesis > calvin cycle > ribose 5-phosphate isomerase (1)
